Organism: Iodidimonas gelatinilytica. Proteins placed by automatic annotation (unreviewed entries).

Sub-pathway: pyridoxine 5'-phosphate from D-erythrose 4-phosphate
Step 5 of 5: pyridoxine 5'-phosphate synthase (EC 2.6.99.2). Genes: pdxJ (JCM17845_19790, A0A5A7N2R1)
  3-amino-2-oxopropyl phosphate + 1-deoxy-D-xylulose 5-phosphate = pyridoxine 5'-phosphate + phosphate + 2 H2O + H(+) [RHEA:15265]

Pathway: pyridoxine 5'-phosphate biosynthesis (cofactor biosynthesis) in Iodidimonas gelatinilytica.
